Organism: Mytilinidion resinicola. Proteins placed by automatic annotation (unreviewed entries).

Sub-pathway: protoheme from protoporphyrin-IX
Step 1 of 1: protoporphyrin ferrochelatase (EC 4.98.1.1). Genes: BDZ99DRAFT_571669 (A0A6A6YJS7)
  heme b + 2 H(+) = protoporphyrin IX + Fe(2+) [RHEA:22584]

Pathway: protoheme biosynthesis (porphyrin-containing compound metabolism) in Mytilinidion resinicola.
